A KEGG organism pathway
Organism: Weissella confusa (Prokaryotes > Bacteria > Bacilli > Weissella)
Projected from a reference pathway through KEGG orthologs, so not all of it need apply to this organism.

[Genes]
  rpoB (C6P13_01295): DNA-directed RNA polymerase subunit beta [K03043; EC 2.7.7.6]
  rpoC (C6P13_01300): DNA-directed RNA polymerase subunit beta' [K03046; EC 2.7.7.6]
  C6P13_01600: DNA-directed RNA polymerase subunit alpha [K03040; EC 2.7.7.6]
  C6P13_02810: DNA-directed RNA polymerase subunit omega [K03060; EC 2.7.7.6]
  C6P13_09345: DNA-directed RNA polymerase subunit delta [K03048]

The pathway described above: RNA polymerase - Weissella confusa
KEGG pathway wcf03020
Class: Genetic Information Processing > Transcription
